Organism: Novacetimonas maltaceti. Proteins placed by automatic annotation (unreviewed entries).

Sub-pathway: CDP-diacylglycerol from sn-glycerol 3-phosphate
Step 3 of 3: phosphatidate cytidylyltransferase (EC 2.7.7.41). Genes: KMAL_18740 (A0A2S3W0W1)
  a 1,2-diacyl-sn-glycero-3-phosphate + CTP + H(+) = a CDP-1,2-diacyl-sn-glycerol + diphosphate [RHEA:16229]

Pathway: CDP-diacylglycerol biosynthesis (phospholipid metabolism) in Novacetimonas maltaceti.
